AGORA2 Bacteroides acidifaciens 1e8A: Pyrimidine catabolism
Organism: Bacteroides acidifaciens 1e8A
9 reactions and 7 genes.

1. DCMP Deaminase, EC 3.5.4.12
   dCMP + H2O + H+ <=> dUMP + Ammonium  (cytosol)
   Genes: VK10_RS02125
   Rhea 22927; KEGG R01663; MetaNetX MNXR97185

2. 5-Nucleotidase (dUMP), EC 3.1.3.5, 3.1.3.89
   dUMP + H2O => Deoxyuridine + phosphate  (cytosol)
   Genes: (VK10_RS10545 or VK10_RS10550 or VK10_RS02275) or VK10_RS08850
   Rhea 29358; KEGG R02102; MetaNetX MNXR102028

3. DUTP Diphosphatase, EC 3.6.1.-, 3.6.1.23, 3.6.1.9
   dUTP + H2O => dUMP + H+ + Diphosphate  (cytosol)
   Genes: VK10_RS02465
   Rhea 10251; KEGG R02100; MetaNetX MNXR97822

4. 5-Nucleotidase (UMP), EC 3.1.3.5
   H2O + UMP => phosphate + Uridine  (cytosol)
   Genes: VK10_RS10545 or VK10_RS10550 or VK10_RS02275
   Rhea 29362; KEGG R00963; MetaNetX MNXR102032

5. 5-Nucleotidase (dCMP), EC 3.1.3.5, 3.1.3.89
   dCMP + H2O => Deoxycytidine + phosphate  (cytosol)
   Genes: VK10_RS10545 or VK10_RS02275 or VK10_RS10550
   Rhea 29366; KEGG R01664; MetaNetX MNXR102033

6. Deoxycytidine Deaminase, EC 3.5.4.5
   Deoxycytidine + H2O + H+ => Deoxyuridine + Ammonium  (cytosol)
   Genes: VK10_RS00870
   Rhea 13436; KEGG R02485; MetaNetX MNXR97207

7. 5-Nucleotidase (CMP), EC 3.1.3.5, 3.1.3.91
   CMP + H2O => Cytidine + phosphate  (cytosol)
   Genes: VK10_RS10545 or VK10_RS02275 or VK10_RS10550
   Rhea 29370; KEGG R00511; MetaNetX MNXR102034

8. Cytidine Deaminase, EC 3.5.4.5
   Cytidine + H2O + H+ => Ammonium + Uridine  (cytosol)
   Genes: VK10_RS00870
   Rhea 16072; KEGG R01878; MetaNetX MNXR97039

9. 5-Nucleotidase (dTMP), EC 3.1.3.35, 3.1.3.5, 3.1.3.89
   dTMP + H2O => phosphate + Thymidine  (cytosol)
   Genes: VK10_RS10550 or VK10_RS02275 or VK10_RS10545
   Rhea 11083; KEGG R01569; MetaNetX MNXR102035

Genes: VK10_RS00870, VK10_RS02125, VK10_RS02465, VK10_RS10545, VK10_RS10550, VK10_RS02275, VK10_RS08850